Organism: Rhodobacter sphaeroides 2.4.1
Source: GCF_000012905Cyc 28.1 (computationally predicted pathway/genome database)

Reactions in order:
1. uroporphyrinogen-III + 4 H+ => coproporphyrinogen III + 4 CO2 (EC 4.1.1.37)
   enzyme: uroporphyrinogen decarboxylase, encoded by hemE (RSP_0680)
2. coproporphyrinogen III + dioxygen + 2 H+ => protoporphyrinogen IX + 2 CO2 + 2 H2O (EC 1.3.3.3)
   enzyme: coproporphyrinogen oxidase, encoded by hemF (RSP_0682)
3. protoporphyrinogen IX + 3 dioxygen => protoporphyrin IX + 3 hydrogen peroxide (EC 1.3.3.4)
   no enzyme is linked to this step in the database
4. protoporphyrin IX + Fe2+ => protoheme + 2 H+ (EC 4.99.1.1)
   enzyme: ferrochelatase, encoded by HemH (RSP_1197)

Genes (3): hemE, hemF, HemH

Pathway name: heme b biosynthesis I (aerobic)

Identifier: HEME-BIOSYNTHESIS-II
Pathway class: Heme b Biosynthesis
Part of: superpathway of heme b biosynthesis from glutamate; superpathway of heme b biosynthesis from glycine
Linked pathways: uroporphyrinogen-III -> tetrapyrrole biosynthesis I (from glutamate) -> tetrapyrrole biosynthesis II (from glycine)
Evidence: computational
